Ubiquinone and other terpenoid-quinone biosynthesis - Salegentibacter sp. T436
KEGG pathway salt00130
Organism: Salegentibacter sp. T436 (Prokaryotes > Bacteria > Bacteroidota > Salegentibacter)
Genes are placed on KEGG's reference pathway by orthology. The organism may not use every step.
Only part of this genome's gene assignments is listed here.
Class: Metabolism > Metabolism of cofactors and vitamins

Ubiquinone (UQ), also called coenzyme Q, and plastoquinone (PQ) are electron carriers in oxidative phosphorylation and photosynthesis, respectively. The quinoid nucleus of ubiquinone is derived from the shikimate pathway; 4-hydroxybenzoate is directly formed from chorismate in bacteria, while it can be formed from either chorismate or tyrosine in yeast. The following biosynthesis of terpenoid moiety involves reactions of prenylation, decarboxylation, and three hydroxylations alternating with three methylations. The order of these reactions are somewhat different between bacteria and yeast. Phylloquinone (vitamin K1), menaquinone (vitamin K2), and tocopherol (vitamin E) are fat-soluble vitamins. Phylloquinone is a compound present in all photosynthetic plants serving as a cofactor for photosystem I-mediated electron transport. Menaquinone is an obligatory component of the electron-transfer pathway in bacteria.

## Menaquinone biosynthesis, chorismate (+ polyprenyl-PP) => menaquinol (module M00116, partly present)
1. Chorismate <=> Isochorismate (R01717, EC 5.4.4.2). Catalysed by isochorismate synthase: AO058_10405.
2. Isochorismate => 2-Succinyl-5-enolpyruvyl-6-hydroxy-3-cyclohexene-1-carboxylate. Isochorismate + 2-Oxoglutarate <=> 2-Succinyl-5-enolpyruvyl-6-hydroxy-3-cyclohexene-1-carboxylate + CO2 (R08165, EC 2.2.1.9). Catalysed by 2-succinyl-5-enolpyruvyl-6-hydroxy-3-cyclohexene-1-carboxylate synthase: AO058_10410.
3. 2-Succinyl-5-enolpyruvyl-6-hydroxy-3-cyclohexene-1-carboxylate => (1R,6R)-6-Hydroxy-2-succinylcyclohexa-2,4-diene-1-carboxylate. Reaction R08166.
4. (1R,6R)-6-Hydroxy-2-succinylcyclohexa-2,4-diene-1-carboxylate => 2-Succinylbenzoate. 2-Succinylbenzoate + H2O <=> (1R,6R)-6-Hydroxy-2-succinylcyclohexa-2,4-diene-1-carboxylate (R04031, EC 4.2.1.113). Catalysed by o-succinylbenzoate synthase: AO058_08465.
5. 2-Succinylbenzoate => 2-Succinylbenzoyl-CoA. ATP + 2-Succinylbenzoate + CoA <=> AMP + Diphosphate + 2-Succinylbenzoyl-CoA (R04030, EC 6.2.1.26). Catalysed by o-succinylbenzoate---CoA ligase: AO058_08475.
6. 2-Succinylbenzoyl-CoA <=> 1,4-Dihydroxy-2-naphthoyl-CoA. 2-Succinylbenzoyl-CoA <=> 1,4-Dihydroxy-2-naphthoyl-CoA + H2O (R07263, EC 4.1.3.36). Catalysed by naphthoate synthase: AO058_10430.
7. 1,4-Dihydroxy-2-naphthoyl-CoA => 1,4-Dihydroxy-2-naphthoate. 1,4-Dihydroxy-2-naphthoyl-CoA + H2O <=> 1,4-Dihydroxy-2-naphthoate + CoA (R07262, EC 3.1.2.28). Catalysed by 1,4-dihydroxy-2-naphthoyl-CoA hydrolase: AO058_10400.
8. 1,4-Dihydroxy-2-naphthoate + all-trans-Polyprenyl diphosphate => Demethylmenaquinol. all-trans-Polyprenyl diphosphate + 1,4-Dihydroxy-2-naphthoate <=> Demethylmenaquinol + Diphosphate + CO2 (R10757, EC 2.5.1.74). Catalysed by 1,4-dihydroxy-2-naphthoate polyprenyltransferase: AO058_08455.
9. Demethylmenaquinol => Menaquinol. Demethylmenaquinol + S-Adenosyl-L-methionine <=> Menaquinol + S-Adenosyl-L-homocysteine (R09736, EC 2.1.1.163). Catalysed by demethylmenaquinone methyltransferase / 2-methoxy-6-polyprenyl-1,4-benzoquinol methylase: AO058_00135.

## Further reactions
2-Methoxy-6-all-trans-polyprenyl-1,4-benzoquinol => 5-Methoxy-2-methyl-3-(all-trans-polyprenyl)benzene-1,4-diol. S-Adenosyl-L-methionine + 2-Methoxy-6-all-trans-polyprenyl-1,4-benzoquinol <=> S-Adenosyl-L-homocysteine + 5-Methoxy-2-methyl-3-(all-trans-polyprenyl)benzene-1,4-diol (R09737, EC 2.1.1.201). Catalysed by demethylmenaquinone methyltransferase / 2-methoxy-6-polyprenyl-1,4-benzoquinol methylase: AO058_00135.
Phylloquinone => Phylloquinol. Phylloquinone + NADH + H+ <=> Phylloquinol + NAD+ (R03816, EC 1.6.5.2). Catalysed by NAD(P)H dehydrogenase (quinone): AO058_10985.
Menaquinone => Menaquinol. Menaquinone + H+ + NADH <=> Menaquinol + NAD+ (R02964, EC 1.6.5.2). Catalysed by NAD(P)H dehydrogenase (quinone): AO058_10985.
3-(4-Hydroxyphenyl)pyruvate => Homogentisate. 3-(4-Hydroxyphenyl)pyruvate + Oxygen <=> Homogentisate + CO2 (R02521, EC 1.13.11.27). Catalysed by 4-hydroxyphenylpyruvate dioxygenase: AO058_03215.
2-Polyprenyl-6-methoxy-1,4-benzoquinone + S-Adenosyl-L-methionine <=> 2-Polyprenyl-3-methyl-6-methoxy-1,4-benzoquinone + S-Adenosyl-L-homocysteine (R08774). Catalysed by demethylmenaquinone methyltransferase / 2-methoxy-6-polyprenyl-1,4-benzoquinol methylase: AO058_00135.
